# Selenocompound metabolism - Carya illinoinensis (pecan)
KEGG pathway cill00450
Organism: Carya illinoinensis (pecan) (Eukaryotes > Plants > Eudicots > Walnut family)
Derived from the reference map by orthology, which does not show that the pathway is active here.
Class: Metabolism > Metabolism of other amino acids

[Reactions]
L-Selenocysteine => L-Alanine + Hydrogen selenide. L-Selenocysteine + Reduced acceptor <=> Hydrogen selenide + L-Alanine + Acceptor (R03599, EC 4.4.1.16). Catalysed by cysteine desulfurase / selenocysteine lyase: 122291222.
Selenate => Adenylyl selenate. ATP + Selenate <=> Diphosphate + Adenylyl selenate (R04929, EC 2.7.7.4). Catalysed by 3'-phosphoadenosine 5'-phosphosulfate synthase: 122278018, 122300751, 122316905, 122274200.
L-Selenocystathionine => Selenohomocysteine. L-Selenocystathionine + H2O <=> Selenohomocysteine + Ammonia + Pyruvate (R04941, EC 4.4.1.13). Catalysed by cysteine-S-conjugate beta-lyase: 122276471.
Selenohomocysteine => L-Selenomethionine. Selenohomocysteine + 5-Methyltetrahydropteroyltri-L-glutamate <=> L-Selenomethionine + Tetrahydropteroyltri-L-glutamate (R09365, EC 2.1.1.14). Catalysed by 5-methyltetrahydropteroyltriglutamate--homocysteine methyltransferase: 122279191, 122292161, 122275873.
L-Selenomethionine => Methaneselenol. L-Selenomethionine + H2O <=> Methaneselenol + Ammonia + 2-Oxobutanoate (R04770, EC 4.4.1.11). Catalysed by methionine-gamma-lyase: 122282621, 122290250.
L-Selenomethionine <=> Se-Methylselenomethionine. S-Adenosyl-L-methionine + L-Selenomethionine <=> S-Adenosyl-L-homocysteine + Se-Methylselenomethionine (R04772, EC 2.1.1.12). Catalysed by methionine S-methyltransferase: 122309998.
L-Selenomethionine => Selenomethionyl-tRNA(Met). ATP + L-Selenomethionine + tRNA(Met) <=> AMP + Diphosphate + Selenomethionyl-tRNA(Met) (R04773, EC 6.1.1.10). Catalysed by methionyl-tRNA synthetase: 122300269, 122290663.
Selenite => Hydrogen selenide. Hydrogen selenide + 3 NADP+ + 3 H2O <=> Selenite + 3 NADPH + 5 H+ (R03596, EC 1.8.1.9). Catalysed by thioredoxin reductase (NADPH): 122277215, 122279438, 122318773.
Methylselenic acid => Methaneselenol. 2 NADPH + 2 H+ + Methylselenic acid <=> 2 NADP+ + 2 H2O + Methaneselenol (R09372, EC 1.8.1.9). Catalysed by thioredoxin reductase (NADPH): 122277215, 122279438, 122318773.
